Nitrogen metabolism in Corchorus olitorius

Class: Energy metabolism. Proteins placed by automatic annotation (unreviewed entries).

Member: glutamate synthase (NADH) (EC 1.4.1.14). Genes: COLO4_03428 (A0A1R3KYI8)
  2 L-glutamate + NAD(+) = L-glutamine + 2-oxoglutarate + NADH + H(+) [RHEA:13753]
Other members. Genes: COLO4_36597 (A0A1R3G7I2)
